Photosystem II in Methanosphaera stadtmanae DSM 3091

Genome GCF_000012545.1 (Euryarchaeota); 1 of 26 orthologous groups present.

- PsbP, Photosystem II reaction center protein P, PsbP (COG5730): MSP_RS07085 (WP_011406995.1, 189 aa)
Not found in this genome: PsbA (COG5716), PsbB (COG5717), PsbC (COG5718), PsbD (COG5719), PsbE (COG5720), PsbF (COG5721), PsbH (COG5722), PsbI (COG5723), PsbJ (COG5724), PsbK (COG5725), PsbL (COG5726), PsbM (COG5727), PsbN (COG5728), PsbO (COG5729), PsbT (COG5731), PsbW (COG5732), PsbX (COG5733), PsbY (COG5734), PsbZ (COG5735), Psb27 (COG5736), PsbU (COG5737), PsbV (COG5738), PsbQ (COG5739), THF1 (COG5740), Ycf12 (COG5741)
